Tetrahydrofolate biosynthesis in Coprinopsis marcescibilis

Class: Cofactor biosynthesis. Proteins placed by automatic annotation (unreviewed entries).

Sub-pathway: 4-aminobenzoate from chorismate
Step 1 of 2: aminodeoxychorismate synthase (EC 2.6.1.85). Genes: FA15DRAFT_608434 (A0A5C3LE02)
  chorismate + L-glutamine = 4-amino-4-deoxychorismate + L-glutamate [RHEA:11672]

Sub-pathway: 7,8-dihydrofolate from 2-amino-4-hydroxy-6-hydroxymethyl-7,8-dihydropteridine diphosphate and 4-aminobenzoate
Step 1 of 2: dihydropteroate synthase (EC 2.5.1.15); 2-amino-4-hydroxy-6-hydroxymethyldihydropteridine diphosphokinase (EC 2.7.6.3). Genes: FA15DRAFT_664076 (A0A5C3L9T7)
  (7,8-dihydropterin-6-yl)methyl diphosphate + 4-aminobenzoate = 7,8-dihydropteroate + diphosphate [RHEA:19949]
  6-hydroxymethyl-7,8-dihydropterin + ATP = (7,8-dihydropterin-6-yl)methyl diphosphate + AMP + H(+) [RHEA:11412]

Not placed at a step:
Other members. Genes: FA15DRAFT_6599 (A0A5C3LNX2)
